Carbapenem biosynthesis - Candidatus Endolissoclinum faulkneri L2
KEGG pathway thal00332
Organism: Candidatus Endolissoclinum faulkneri L2 (Prokaryotes > Bacteria > Alphaproteobacteria > Endolissoclinum)
The steps and any description are KEGG's general ones. This genome's genes are matched to them by orthology.
Class: Metabolism > Biosynthesis of other secondary metabolites

## Reactions
- L-Glutamate => L-Glutamyl 5-phosphate. ATP + L-Glutamate <=> ADP + L-Glutamyl 5-phosphate (R00239, EC 2.7.2.11). Catalysed by glutamate 5-kinase: proB (A1OE_1036).
- L-Glutamyl 5-phosphate => L-Glutamate 5-semialdehyde. L-Glutamate 5-semialdehyde + Orthophosphate + NADP+ <=> L-Glutamyl 5-phosphate + NADPH + H+ (R03313, EC 1.2.1.41). Catalysed by glutamate-5-semialdehyde dehydrogenase: proA (A1OE_1035).
